Organism: Desulfotomaculum copahuensis. Proteins placed by automatic annotation (unreviewed entries).

Sub-pathway: L-threonine from L-aspartate
Step 1 of 5: aspartate kinase (EC 2.7.2.4). Genes: A6M21_05335 (A0A1B7LHW2), A6M21_02940 (A0A1B7LIK6)
  L-aspartate + ATP = 4-phospho-L-aspartate + ADP [RHEA:23776]
Step 2 of 5: aspartate-semialdehyde dehydrogenase (EC 1.2.1.11). Genes: asd (A6M21_05330, A0A1B7LHW1)
  L-aspartate 4-semialdehyde + phosphate + NADP(+) = 4-phospho-L-aspartate + NADPH + H(+) [RHEA:24284]
Step 3 of 5: homoserine dehydrogenase (EC 1.1.1.3). Genes: A6M21_02950 (A0A1B7LIW2)
  L-homoserine + NADP(+) = L-aspartate 4-semialdehyde + NADPH + H(+) [RHEA:15761]
Step 4 of 5: homoserine kinase (EC 2.7.1.39). Genes: thrB (A6M21_02945, A0A1B7LIV4)
  L-homoserine + ATP = O-phospho-L-homoserine + ADP + H(+) [RHEA:13985]
Step 5 of 5: threonine synthase (EC 4.2.3.1). Genes: A6M21_01690 (A0A1B7LKN5)
  O-phospho-L-homoserine + H2O = L-threonine + phosphate [RHEA:10840]

Pathway: L-threonine biosynthesis (amino-acid biosynthesis) in Desulfotomaculum copahuensis.
